Sedoheptulose Bisphosphate Bypass (SMP0489348)

Organism: Acinetobacter junii SH205
Category: Metabolite Pathway / Metabolic
Propagated by homology from SMP0002110

Proteins
NAD kinase; Phosphofructokinase; Aldolase; Pyruvate dehydrogenase

Genes in the diagram
nadK, pfkB, fba

Compounds and other labels in the diagram
Adenosine diphosphate; Adenosine triphosphate; D-Erythrose 4-phosphate; D-Sedoheptulose 7-phosphate; Glycerone phosphate; Hydrogen Ion; Phosphate; Sedoheptulose 1,7-bisphosphate

Summary
Sedoheptulose bisphospate bypass pathway demonstrates a series of reaction that form D-Erythrose 4-phosphate for pentose phosphate pathway and glycerone phosphate for glycolysis and pyruvate dehydrogenase pathway. D-Sedoheptulose 7-phosphate is obtained from pentose phosphate pathway, which later converted to sedoheptulose 1,7-bisphosphate via 6-phosphofructokinase-1. Fructose-bisphosphate aldolase class 2 catalyzes sedoheptulose 1,7-bisphosphate to form D-Erythrose 4-phosphate and pyruvate dehydrogenase.